Aminoacyl-tRNA biosynthesis - Miniphocaeibacter halophilus
KEGG pathway mhap00970
Organism: Miniphocaeibacter halophilus (Prokaryotes > Bacteria > other Bacillota > Miniphocaeibacter)
The steps and any description are KEGG's general ones. This genome's genes are matched to them by orthology.
Class: Genetic Information Processing > Translation

Reactions:
L-Tyrosine => L-Tyrosyl-tRNA(Tyr). ATP + L-Tyrosine + tRNA(Tyr) <=> AMP + Diphosphate + L-Tyrosyl-tRNA(Tyr) (R02918, EC 6.1.1.1). Catalysed by tyrosyl-tRNA synthetase: JFY71_00970.
L-Arginine => L-Arginyl-tRNA(Arg). ATP + L-Arginine + tRNA(Arg) <=> AMP + Diphosphate + L-Arginyl-tRNA(Arg) (R03646, EC 6.1.1.19). Catalysed by arginyl-tRNA synthetase: JFY71_09535.
L-Asparagine => L-Asparaginyl-tRNA(Asn). ATP + L-Asparagine + tRNA(Asn) <=> AMP + Diphosphate + L-Asparaginyl-tRNA(Asn) (R03648, EC 6.1.1.22). Catalysed by asparaginyl-tRNA synthetase: asnS (JFY71_09475).
L-Asparaginyl-tRNA(Asn) => L-Aspartyl-tRNA(Asn). L-Asparaginyl-tRNA(Asn) + L-Glutamate + Orthophosphate + ADP <=> L-Aspartyl-tRNA(Asn) + L-Glutamine + ATP + H2O (R04212, EC 6.3.5.6). Catalysed by aspartyl-tRNA(Asn)/glutamyl-tRNA(Gln) amidotransferase subunit A: gatA (JFY71_10710); aspartyl-tRNA(Asn)/glutamyl-tRNA(Gln) amidotransferase subunit B: gatB (JFY71_10705); aspartyl-tRNA(Asn)/glutamyl-tRNA(Gln) amidotransferase subunit C: gatC (JFY71_10715).
L-Cysteine => L-Cysteinyl-tRNA(Cys). ATP + L-Cysteine + tRNA(Cys) <=> AMP + Diphosphate + L-Cysteinyl-tRNA(Cys) (R03650, EC 6.1.1.16). Catalysed by cysteinyl-tRNA synthetase: JFY71_03035.
L-Glutamate => L-Glutamyl-tRNA(Gln). ATP + L-Glutamate + tRNA(Gln) <=> AMP + Diphosphate + L-Glutamyl-tRNA(Gln) (R03651, EC 6.1.1.24). Catalysed by nondiscriminating glutamyl-tRNA synthetase: JFY71_03045.
Glutaminyl-tRNA => L-Glutamyl-tRNA(Gln). Glutaminyl-tRNA + L-Glutamate + Orthophosphate + ADP <=> L-Glutamyl-tRNA(Gln) + L-Glutamine + ATP + H2O (R03905, EC 6.3.5.7). Catalysed by aspartyl-tRNA(Asn)/glutamyl-tRNA(Gln) amidotransferase subunit A: gatA; aspartyl-tRNA(Asn)/glutamyl-tRNA(Gln) amidotransferase subunit B: gatB; aspartyl-tRNA(Asn)/glutamyl-tRNA(Gln) amidotransferase subunit C: gatC.
Glycine => Glycyl-tRNA(Gly). ATP + Glycine + tRNA(Gly) <=> AMP + Diphosphate + Glycyl-tRNA(Gly) (R03654, EC 6.1.1.14). Catalysed by glycyl-tRNA synthetase beta chain: JFY71_10320; glycyl-tRNA synthetase: JFY71_10735.
L-Histidine => L-Histidyl-tRNA(His). ATP + L-Histidine + tRNA(His) <=> AMP + Diphosphate + L-Histidyl-tRNA(His) (R03655, EC 6.1.1.21). Catalysed by histidyl-tRNA synthetase: JFY71_10565.
L-Isoleucine => L-Isoleucyl-tRNA(Ile). ATP + L-Isoleucine + tRNA(Ile) <=> AMP + Diphosphate + L-Isoleucyl-tRNA(Ile) (R03656, EC 6.1.1.5). Catalysed by isoleucyl-tRNA synthetase: JFY71_02640.
L-Leucine => L-Leucyl-tRNA. ATP + L-Leucine + tRNA(Leu) <=> AMP + Diphosphate + L-Leucyl-tRNA (R03657, EC 6.1.1.4). Catalysed by leucyl-tRNA synthetase: JFY71_09840.
L-Lysine => L-Lysyl-tRNA. ATP + L-Lysine + tRNA(Lys) <=> AMP + Diphosphate + L-Lysyl-tRNA (R03658, EC 6.1.1.6). Catalysed by lysyl-tRNA synthetase, class II: lysS (JFY71_11800).
L-Methionine => L-Methionyl-tRNA. ATP + L-Methionine + tRNA(Met) <=> AMP + Diphosphate + L-Methionyl-tRNA (R03659, EC 6.1.1.10). Catalysed by methionyl-tRNA synthetase: metG (JFY71_00165).
L-Methionyl-tRNA + 10-Formyltetrahydrofolate <=> Tetrahydrofolate + N-Formylmethionyl-tRNA (R03940, EC 2.1.2.9). Catalysed by methionyl-tRNA formyltransferase: JFY71_10820.
L-Phenylalanine => L-Phenylalanyl-tRNA(Phe). ATP + L-Phenylalanine + tRNA(Phe) <=> AMP + Diphosphate + L-Phenylalanyl-tRNA(Phe) (R03660, EC 6.1.1.20). Catalysed by phenylalanyl-tRNA synthetase alpha chain: pheS (JFY71_09510); phenylalanyl-tRNA synthetase beta chain: JFY71_09515.
L-Proline => L-Prolyl-tRNA(Pro). ATP + L-Proline + tRNA(Pro) <=> AMP + Diphosphate + L-Prolyl-tRNA(Pro) (R03661, EC 6.1.1.15). Catalysed by prolyl-tRNA synthetase: JFY71_03090.
L-Serine => L-Seryl-tRNA(Ser). ATP + L-Serine + tRNA(Ser) <=> AMP + Diphosphate + L-Seryl-tRNA(Ser) (R03662, EC 6.1.1.11). Catalysed by seryl-tRNA synthetase: serS (JFY71_07660).
L-Threonine => L-Threonyl-tRNA(Thr). ATP + L-Threonine + tRNA(Thr) <=> AMP + Diphosphate + L-Threonyl-tRNA(Thr) (R03663, EC 6.1.1.3). Catalysed by threonyl-tRNA synthetase: thrS (JFY71_10560).
L-Tryptophan => L-Tryptophanyl-tRNA(Trp). ATP + L-Tryptophan + tRNA(Trp) <=> AMP + Diphosphate + L-Tryptophanyl-tRNA(Trp) (R03664, EC 6.1.1.2). Catalysed by tryptophanyl-tRNA synthetase: trpS (JFY71_09765).
L-Aspartate => L-Aspartyl-tRNA(Asp). tRNA(Asp) + L-Aspartate + ATP <=> L-Aspartyl-tRNA(Asp) + Diphosphate + AMP (R05577, EC 6.1.1.12). Catalysed by aspartyl-tRNA synthetase: aspS (JFY71_09570).
L-Glutamate => L-Glutamyl-tRNA(Glu). tRNA(Glu) + L-Glutamate + ATP <=> L-Glutamyl-tRNA(Glu) + Diphosphate + AMP (R05578, EC 6.1.1.24). Catalysed by nondiscriminating glutamyl-tRNA synthetase: JFY71_03045.
L-Serine => L-Seryl-tRNA(Sec). ATP + L-Serine + tRNA(Sec) <=> AMP + Diphosphate + L-Seryl-tRNA(Sec) (R08218, EC 6.1.1.11). Catalysed by seryl-tRNA synthetase: serS.
L-Seryl-tRNA(Sec) => L-Selenocysteinyl-tRNA(Sec). L-Seryl-tRNA(Sec) + Selenophosphoric acid <=> L-Selenocysteinyl-tRNA(Sec) + Orthophosphate (R08219, EC 2.9.1.1). Catalysed by L-seryl-tRNA(Ser) seleniumtransferase: JFY71_02200, JFY71_03870.

Other genes on the map:
JFY71_06940: tRNA-Ala [K14218]
JFY71_11715: tRNA-Ala [K14218]
JFY71_09140: tRNA-Arg [K14219]
JFY71_06985: tRNA-Asp [K14221]
JFY71_09120: tRNA-Asp [K14221]
JFY71_10590: tRNA-Cys [K14222]
JFY71_09145: tRNA-Gln [K14223]
JFY71_06975: tRNA-Glu [K14224]
JFY71_09110: tRNA-Glu [K14224]
JFY71_07000: tRNA-Gly [K14225]
JFY71_10585: tRNA-Gly [K14225]
JFY71_09135: tRNA-Gly [K14225]
JFY71_00025: tRNA-Ile [K14227]
JFY71_08855: tRNA-Leu [K14228]
JFY71_09375: tRNA-Leu [K14228]
JFY71_00005: tRNA-Leu [K14228]
JFY71_06960: tRNA-Leu [K14228]
JFY71_09180: tRNA-Lys [K14229]
JFY71_09150: tRNA-Lys [K14229]
JFY71_06965: tRNA-Met [K14230]
JFY71_09165: tRNA-Ile [K14230]
JFY71_09170: tRNA-Phe [K14231]
JFY71_10580: tRNA-Phe [K14231]
JFY71_11430: tRNA-Pro [K14232]
JFY71_09155: tRNA-Ser [K14233]
JFY71_09160: tRNA-Ser [K14233]
JFY71_06990: tRNA-Thr [K14234]
JFY71_09125: tRNA-Thr [K14234]
JFY71_06995: tRNA-Tyr [K14236]
JFY71_09130: tRNA-Tyr [K14236]
JFY71_06980: tRNA-Val [K14237]
JFY71_09115: tRNA-Val [K14237]
